Methionine biosynthesis in Opitutaceae bacterium TAV5

Genome GCA_000242935.3 (Verrucomicrobiota); 8 of 10 orthologous groups present.

- ThrA, Homoserine dehydrogenase (COG0460; EC 1.1.1.3): OPIT5_19750 (AHF92142.1, 438 aa)
- MetC, Cystathionine gamma-synthase (COG0626; EC 2.5.1.48): OPIT5_11770 (AHF90782.1, 525 aa)
- MET2, Homoserine O-acetyltransferase (COG2021; EC 2.3.1.31): OPIT5_09495 (AHF90398.1, 399 aa)
- MET17, O-acetylhomoserine sulfhydrylase (COG2873; EC 2.5.1.49): OPIT5_19835 (AHF92158.1, 436 aa)
- MetE, Methionine synthase II (cobalamin-independent) (COG0620; EC 2.1.1.14): OPIT5_27810 (AHF93438.1, 838 aa)
- MetH1, Methionine synthase I (cobalamin-dependent), methyltransferase domain (COG0646; EC 2.1.1.13): OPIT5_05015 (AHF89685.1, 363 aa)
- MetH2, Methionine synthase I, cobalamin-binding domain (COG1410; EC 2.1.1.13): OPIT5_05020 (AHF89686.1, 918 aa)
- MetK, S-adenosylmethionine synthetase (COG0192; EC 2.5.1.6): OPIT5_07330 (AHF90061.1, 388 aa)
Not found in this genome: MetA (COG1897), MetK2 (COG1812)
